Menaquinone biosynthesis in Saezia sanguinis

Class: Quinol/quinone metabolism. Proteins placed by automatic annotation (unreviewed entries).

Sub-pathway: menaquinol from 1,4-dihydroxy-2-naphthoate
Step 2 of 2: demethylmenaquinone methyltransferase (EC 2.1.1.163); 2-methoxy-6-polyprenyl-1,4-benzoquinol methylase (EC 2.1.1.201). Genes: ubiE_2 (CUZ56_02911, A0A433S9V8)
  a 2-demethylmenaquinol + S-adenosyl-L-methionine = a menaquinol + S-adenosyl-L-homocysteine + H(+) [RHEA:42640]
  a 2-methoxy-6-(all-trans-polyprenyl)benzene-1,4-diol + S-adenosyl-L-methionine = a 5-methoxy-2-methyl-3-(all-trans-polyprenyl)benzene-1,4-diol + S-adenosyl-L-homocysteine + H(+) [RHEA:28286]
